# Pantothenate and CoA biosynthesis - Streptomyces buecherae
KEGG pathway sby00770
Organism: Streptomyces buecherae (Prokaryotes > Bacteria > Actinomycetota > Streptomyces)
Derived from the reference map by orthology, which does not show that the pathway is active here.
Class: Metabolism > Metabolism of cofactors and vitamins

[Coenzyme A biosynthesis, pantothenate => CoA (module M00120, complete in this genome)]
Step 1: Pantothenate => D-4'-Phosphopantothenate. ATP + Pantothenate <=> ADP + D-4'-Phosphopantothenate (R03018, EC 2.7.1.33). Catalysed by type I pantothenate kinase: H7H31_12905; type III pantothenate kinase: H7H31_18710.
Step 2: D-4'-Phosphopantothenate => (R)-4'-Phosphopantothenoyl-L-cysteine. CTP + D-4'-Phosphopantothenate + L-Cysteine <=> CMP + Diphosphate + (R)-4'-Phosphopantothenoyl-L-cysteine (R04231, EC 6.3.2.5). Catalysed by phosphopantothenoylcysteine decarboxylase / phosphopantothenate---cysteine ligase: coaBC (H7H31_03910).
Step 3: (R)-4'-Phosphopantothenoyl-L-cysteine => Pantetheine 4'-phosphate. (R)-4'-Phosphopantothenoyl-L-cysteine <=> Pantetheine 4'-phosphate + CO2 (R03269, EC 4.1.1.36). Catalysed by phosphopantothenoylcysteine decarboxylase / phosphopantothenate---cysteine ligase: coaBC.
Step 4: Pantetheine 4'-phosphate <=> Dephospho-CoA. ATP + Pantetheine 4'-phosphate <=> Diphosphate + Dephospho-CoA (R03035, EC 2.7.7.3). Catalysed by pantetheine-phosphate adenylyltransferase: coaD (H7H31_08060).
Step 5: Dephospho-CoA => CoA. ATP + Dephospho-CoA <=> ADP + CoA (R00130, EC 2.7.1.24). Catalysed by dephospho-CoA kinase: H7H31_27615.

[Pantothenate biosynthesis, valine/L-aspartate => pantothenate (module M00119, partly present)]
Step 1: L-Valine <=> 3-Methyl-2-oxobutanoic acid. L-Valine + 2-Oxoglutarate <=> 3-Methyl-2-oxobutanoic acid + L-Glutamate (R01214, EC 2.6.1.42). Catalysed by branched-chain amino acid aminotransferase: H7H31_04245, H7H31_04465, H7H31_08260.
Step 2: 3-Methyl-2-oxobutanoic acid => 2-Dehydropantoate. 5,10-Methylenetetrahydrofolate + 3-Methyl-2-oxobutanoic acid + H2O <=> Tetrahydrofolate + 2-Dehydropantoate (R01226, EC 2.1.2.11). Catalysed by 3-methyl-2-oxobutanoate hydroxymethyltransferase: panB (H7H31_26225).
Step 3: 2-Dehydropantoate <=> (R)-Pantoate. (R)-Pantoate + NADP+ <=> 2-Dehydropantoate + NADPH + H+ (R02472, EC 1.1.1.169). Catalysed by 2-dehydropantoate 2-reductase: H7H31_31990.
Step 4: New starting compound: L-Aspartate => beta-Alanine. Reaction R00489. No gene is listed for this step.
Step 5: (R)-Pantoate + beta-Alanine => Pantothenate. ATP + (R)-Pantoate + beta-Alanine <=> AMP + Diphosphate + Pantothenate (R02473, EC 6.3.2.1). Catalysed by pantoate--beta-alanine ligase: H7H31_18695.

[Further reactions]
  3-Aminopropanal => beta-Alanine. 3-Aminopropanal + NAD+ + H2O <=> beta-Alanine + NADH + H+ (R00904, EC 1.2.1.3). Catalysed by aldehyde dehydrogenase (NAD+): H7H31_05245, H7H31_18475, H7H31_21690.
  CoA + Apo-[acyl-carrier protein] => Acyl-carrier protein + Adenosine 3',5'-bisphosphate. CoA + Apo-[acyl-carrier protein] <=> Adenosine 3',5'-bisphosphate + Acyl-carrier protein (R01625, EC 2.7.8.7, 2.7.8.-). Catalysed by holo-[acyl-carrier protein] synthase: H7H31_12895; 4'-phosphopantetheinyl transferase: H7H31_03495, H7H31_04625.
  Pyruvate => (S)-2-Acetolactate. (S)-2-Acetolactate + CO2 <=> 2 Pyruvate (R00226, EC 2.2.1.6). Catalysed by acetolactate synthase I/II/III large subunit: H7H31_08325; acetolactate synthase I/III small subunit: ilvN (H7H31_08320).
  (S)-2-Acetolactate => (R)-2,3-Dihydroxy-3-methylbutanoate. (R)-2,3-Dihydroxy-3-methylbutanoate + NADP+ <=> (S)-2-Acetolactate + NADPH + H+ (R04439, EC 1.1.1.86). Catalysed by ketol-acid reductoisomerase: ilvC (H7H31_08315).
  (R)-2,3-Dihydroxy-3-methylbutanoate => 3-Methyl-2-oxobutanoic acid. (R)-2,3-Dihydroxy-3-methylbutanoate <=> 3-Methyl-2-oxobutanoic acid + H2O (R04441, EC 4.2.1.9). Catalysed by dihydroxy-acid dehydratase: ilvD (H7H31_18870).
  5,6-Dihydrouracil => 3-Ureidopropionate. 5,6-Dihydrouracil + H2O <=> 3-Ureidopropionate (R02269, EC 3.5.2.2). Catalysed by dihydropyrimidinase: hydA (H7H31_05555).
  3-Ureidopropionate => beta-Alanine. 3-Ureidopropionate + H2O <=> beta-Alanine + CO2 + Ammonia (R00905, EC 3.5.1.6). Catalysed by beta-ureidopropionase: H7H31_05565; beta-ureidopropionase / N-carbamoyl-L-amino-acid hydrolase: H7H31_22140.
  Pantetheine => Pantetheine 4'-phosphate. ATP + Pantetheine <=> ADP + Pantetheine 4'-phosphate (R02971, EC 2.7.1.33). Catalysed by type I pantothenate kinase: H7H31_12905; type III pantothenate kinase: H7H31_18710.
  N-((R)-Pantothenoyl)-L-cysteine => (R)-4'-Phosphopantothenoyl-L-cysteine. ATP + N-((R)-Pantothenoyl)-L-cysteine <=> ADP + (R)-4'-Phosphopantothenoyl-L-cysteine (R04391, EC 2.7.1.33). Catalysed by type I pantothenate kinase: H7H31_12905; type III pantothenate kinase: H7H31_18710.

[Modules complete in this genome]
  Valine/isoleucine biosynthesis, pyruvate => valine / 2-oxobutanoate => isoleucine (M00019)
  Coenzyme A biosynthesis, pantothenate => CoA (M00120)
